Viral carcinogenesis - Crocuta crocuta (spotted hyena)
KEGG pathway ccru05203
Organism: Crocuta crocuta (spotted hyena) (Eukaryotes > Animals > Mammals > Carnivora)
Genes are placed on KEGG's reference pathway by orthology. The organism may not use every step.
Only part of this genome's gene assignments is listed here.
Class: Human Diseases > Cancer: overview

There is a strong association between viruses and the development of human malignancies. We now know that at least six human viruses, Epstein-Barr virus (EBV), hepatitis B virus (HBV), hepatitis C virus (HCV), human papilloma virus (HPV), human T-cell lymphotropic virus (HTLV-1) and Kaposi's associated sarcoma virus (KSHV) contribute to 10-15% of the cancers worldwide. Via expression of many potent oncoproteins, these tumor viruses promote an aberrant cell-proliferation via modulating cellular cell-signaling pathways and escape from cellular defense system such as blocking apoptosis. Human tumor virus oncoproteins can also disrupt pathways that are necessary for the maintenance of the integrity of host cellular genome. Viruses that encode such activities can contribute to initiation as well as progression of human cancers.

Interactions and regulation (reference wiring, genes placed by orthology)
- Key: -> activation, -| inhibition, => induced expression, =| repressed expression, --- binding, -+- dissociation, ..> indirect effect, -/- lost interaction, ... state change.
- MDM2/144244193 [MDM2] -| TP53
- EP300/CREBBP -| TP53

Genes
- PKM (144216729): pyruvate kinase [K00873; EC 2.7.1.40]
- PIK3CB (144225483): phosphatidylinositol-4,5-bisphosphate 3-kinase catalytic subunit alpha/beta/delta [K00922; EC 2.7.1.153]
- PIK3CD (144231399): phosphatidylinositol-4,5-bisphosphate 3-kinase catalytic subunit alpha/beta/delta [K00922; EC 2.7.1.153]
- PIK3CA (144236923): phosphatidylinositol-4,5-bisphosphate 3-kinase catalytic subunit alpha/beta/delta [K00922; EC 2.7.1.153]
- CDK1 (144236500): cyclin-dependent kinase 1 [K02087; EC 2.7.11.22, 2.7.11.23]
- CDK4 (144226223): cyclin-dependent kinase 4 [K02089; EC 2.7.11.22]
- CDK6 (144241662): cyclin-dependent kinase 6 [K02091; EC 2.7.11.22]
- ATP6V0D1 (144224546): V-type H+-transporting ATPase subunit d [K02146]
- ATP6V0D2 (144237589): V-type H+-transporting ATPase subunit d [K02146]
- BAD (144227929): Bcl-2-antagonist of cell death [K02158]
- BAX (144217673): apoptosis regulator BAX [K02159]
- CASP3 (144229922): caspase 3 [K02187; EC 3.4.22.56]
- CDK2 (144226160): cyclin-dependent kinase 2 [K02206; EC 2.7.11.22]
- CHEK1 (144225398): serine/threonine-protein kinase CHEK1 [K02216; EC 2.7.11.1]
- POLB (144239115): DNA polymerase beta [K02330; EC 2.7.7.7, 4.2.99.-]
- NFKB1 (144224662): nuclear factor NF-kappa-B p105 subunit [K02580]
- PIK3R3 (144221580): phosphoinositide-3-kinase regulatory subunit alpha/beta/delta [K02649]
- PIK3R1 (144239466): phosphoinositide-3-kinase regulatory subunit alpha/beta/delta [K02649]
- PIK3R2 (144242202): phosphoinositide-3-kinase regulatory subunit alpha/beta/delta [K02649]
- HRAS (144239339): GTPase HRas [K02833]
- TBP (144226082): transcription initiation factor TFIID TATA-box-binding protein [K03120]
- TBPL2 (144235005): transcription initiation factor TFIID TATA-box-binding protein [K03120]
- TBPL1 (144241568): transcription initiation factor TFIID TATA-box-binding protein [K03120]
- GTF2A2 (144217994): transcription initiation factor TFIIA small subunit [K03123]
- GTF2B (144216711): transcription initiation factor TFIIB [K03124]
- GTF2E1 (144241984): transcription initiation factor TFIIE subunit alpha [K03136]
- GTF2E2 (144239021): transcription initiation factor TFIIE subunit beta [K03137]
- GTF2H1 (144229140): transcription initiation factor TFIIH subunit 1 [K03141]
- 144239471: transcription initiation factor TFIIH subunit 2 [K03142]
- GTF2H4 (144224112): transcription initiation factor TFIIH subunit 4 [K03144]
- LTBR (144227504): lymphotoxin beta receptor TNFR superfamily member 3 [K03159]
- TRADD (144224495): tumor necrosis factor receptor type 1-associated DEATH domain protein [K03171]
- TRAF1 (144236284): TNF receptor-associated factor 1 [K03172]
- TRAF2 (144237367): TNF receptor-associated factor 2 [K03173; EC 2.3.2.27]
- TRAF3 (144241891): TNF receptor-associated factor 3 [K03174]
- CDC20 (144221532): cell division cycle 20, cofactor of APC complex [K03363]
- SKP2 (144231086): F-box and leucine-rich repeat protein 1 (S-phase kinase-associated protein 2) [K03875]
- 144219990: complement component 3 [K03990]
- 144242266: C-C chemokine receptor type 3 [K04178]
- 144242390: C-C chemokine receptor type 5 [K04180]
- CCR8 (144239832): C-C chemokine receptor type 8 [K04183]
- PRKACA (144232647): protein kinase A [K04345; EC 2.7.11.11]
- PRKACB (144237388): protein kinase A [K04345; EC 2.7.11.11]
- GRB2 (144223636): growth factor receptor-bound protein 2 [K04364]
- MAPK1 (144216498): mitogen-activated protein kinase 1/3 [K04371; EC 2.7.11.24]
- MAPK3 (144228564): mitogen-activated protein kinase 1/3 [K04371; EC 2.7.11.24]
- ATF4 (144226517): cyclic AMP-dependent transcription factor ATF-4 [K04374]
- RAC1 (144227158): Ras-related C3 botulinum toxin substrate 1 [K04392]
- CDC42 (144241058): cell division control protein 42 [K04393]
- CASP8 (144217868): caspase 8 [K04398; EC 3.4.22.61]
- MAPKAPK2 (144240744): mitogen-activated protein kinase-activated protein kinase 2 [K04443; EC 2.7.11.1]
- JUN (144234782): transcription factor AP-1 [K04448]
- TP53 (144217086): tumor protein p53 [K04451]
- NFKB2 (144218497): nuclear factor of kappa light polypeptide gene enhancer in B-cells 2 [K04469]
- EP300 (144226488): E1A/CREB-binding protein [K04498; EC 2.3.1.48]
- CREBBP (144230418): E1A/CREB-binding protein [K04498; EC 2.3.1.48]
- CCND1 (144233558): G1/S-specific cyclin-D1 [K04503]
- RHOA (144242152): Ras homolog gene family, member A [K04513]
- RBL1 (144243720): retinoblastoma-like protein 1 [K04681]
- CDKN2B (144233975): cyclin-dependent kinase inhibitor 2B [K04685]
- STAT3 (144244005): signal transducer and activator of transcription 3 [K04692]
- NFKBIA (144235642): NF-kappa-B inhibitor alpha [K04734]
- RELA (144227977): transcription factor p65 [K04735]
- IL6ST (144239020): interleukin 6 signal transducer [K05060]
- IRF3 (144217790): interferon regulatory factor 3 [K05411]
- ACTN1 (144234016): actinin alpha 1/4 [K05699]
- ACTN4 (144239716): actinin alpha 1/4 [K05699]
- SRC (144243709): tyrosine-protein kinase Src [K05704; EC 2.7.10.2]
- PXN (144233185): paxillin [K05760]
- LYN (144226746): tyrosine-protein kinase Lyn [K05854; EC 2.7.10.2]
- SYK (144227658): spleen tyrosine kinase [K05855; EC 2.7.10.2]
- CREB1 (144237512): cyclic AMP-responsive element-binding protein 1 [K05870]
- RBPJL (144232420): recombining binding protein suppressor of hairless [K06053]
- RBPJ (144241921): recombining binding protein suppressor of hairless [K06053]
- KAT2B (144220606): histone acetyltransferase [K06062; EC 2.3.1.48]
- KAT2A (144244063): histone acetyltransferase [K06062; EC 2.3.1.48]
- SNW1 (144220414): SNW domain-containing protein 1 [K06063]
- HDAC1 (144231130): histone deacetylase 1/2 [K06067; EC 3.5.1.98]
- HDAC2 (144244701): histone deacetylase 1/2 [K06067; EC 3.5.1.98]
- RB1 (144243651): retinoblastoma-associated protein [K06618]
- CDKN1B (144225278): cyclin-dependent kinase inhibitor 1B [K06624]
- CDKN1A (144224071): cyclin-dependent kinase inhibitor 1A [K06625]
- CCNE1 (144223843): G1/S-specific cyclin-E1 [K06626]
- CCNE2 (144237660): G1/S-specific cyclin-E1 [K06626]
- CCNA1 (144222130): cyclin-A [K06627]
- CCNA2 (144237213): cyclin-A [K06627]
- YWHAE (144219585): 14-3-3 protein epsilon [K06630]
- MDM2 (144240788): E3 ubiquitin-protein ligase Mdm2 [K06643; EC 2.3.2.27]
- 144244193: E3 ubiquitin-protein ligase Mdm2 [K06643; EC 2.3.2.27]
- IKBKG (144229648): inhibitor of nuclear factor kappa-B kinase subunit gamma [K07210]
- KRAS (144240285): GTPase KRas [K07827]
- NRAS (144233955): GTPase NRas [K07828]
- RASA2 (144225496): Ras GTPase-activating protein 2 [K08053]
- CREB5 (144240982): cyclic AMP-responsive element-binding protein 5 [K09047]
- CREB3L3 (144216861): cyclic AMP-responsive element-binding protein 3 [K09048]
- CREB3 (144225070): cyclic AMP-responsive element-binding protein 3 [K09048]
- CREB3L4 (144231608): cyclic AMP-responsive element-binding protein 3 [K09048]
- CREB3L1 (144234170): cyclic AMP-responsive element-binding protein 3 [K09048]
- CREB3L2 (144245689): cyclic AMP-responsive element-binding protein 3 [K09048]
- ATF6B (144229006): cyclic AMP-dependent transcription factor ATF-6 beta [K09049]
- DNAJA3 (144230415): DnaJ homolog subfamily A member 3 [K09504]
- TRAF5 (144230841): TNF receptor-associated factor 5 [K09849]
- CCND2 (144227519): G1/S-specific cyclin-D2 [K10151]
- CCND3 (144232203): G1/S-specific cyclin-D3 [K10152]
- UBE3A (144234677): ubiquitin-protein ligase E3 A [K10587; EC 2.3.2.26]
- DDB1 (144218918): DNA damage-binding protein 1 [K10610]
- UBR4 (144241113): E3 ubiquitin-protein ligase UBR4 [K10691; EC 2.3.2.27]
- JAK1 (144233298): Janus kinase 1 [K11217; EC 2.7.10.2]
- JAK3 (144242276): Janus kinase 3 [K11218; EC 2.7.10.2]
- STAT5A (144243969): signal transducer and activator of transcription 5A [K11223]
- 144243970: signal transducer and activator of transcription 5B [K11224]
- 144228041: histone H2B subacrosomal variant-like [K11252]
- 144232877: histone H2B type 1-A-like [K11252]
- H2BC12 (144232885): histone H2B type 1-K [K11252]
- 144232886: histone H2B type 1-J [K11252]
- 144232895: histone H2B type 1-C/E/F/G/I [K11252]
- 144232899: histone H2B type 1-C/E/F/G/I [K11252]
- HDAC3 (144235279): histone deacetylase 3 [K11404; EC 3.5.1.98]
- HDAC8 (144230873): histone deacetylase 8 [K11405; EC 3.5.1.98]
- HDAC5 (144217987): histone deacetylase 4/5 [K11406; EC 3.5.1.98]
- HDAC4 (144226106): histone deacetylase 4/5 [K11406; EC 3.5.1.98]
- HDAC6 (144222453): histone deacetylase 6 [K11407; EC 3.5.1.98]
- HDAC7 (144222702): histone deacetylase 7 [K11408; EC 3.5.1.98]
- HDAC9 (144226294): histone deacetylase 9 [K11409; EC 3.5.1.98]
- HDAC11 (144231278): histone deacetylase 11 [K11418; EC 3.5.1.98]
- DDX3X (144235118): ATP-dependent RNA helicase DDX3X [K11594; EC 5.6.2.7]
- 144245686: ATP-dependent RNA helicase DDX3X [K11594; EC 5.6.2.7]
- USP7 (144239206): ubiquitin carboxyl-terminal hydrolase 7 [K11838; EC 3.4.19.12]
- DLG1 (144234377): disks large protein 1 [K12076]
- BAK1 (144223972): Bcl-2 homologous antagonist/killer [K14021]
- VDAC3 (144239116): voltage-dependent anion channel protein 3 [K15041]
- VAC14 (144225167): vacuole morphology and inheritance protein 14 [K15305]
- SND1 (144237076): staphylococcal nuclease domain-containing protein 1 [K15979]
- SCRIB (144226673): protein scribble [K16175]
- EIF2AK2 (144231719): eukaryotic translation initiation factor 2-alpha kinase 2 [K16195; EC 2.7.11.1]
- YWHAZ (144218396): 14-3-3 protein beta/theta/zeta [K16197]
- YWHAQ (144220667): 14-3-3 protein beta/theta/zeta [K16197]
- 144222357: 14-3-3 protein beta/theta/zeta [K16197]
- YWHAB (144232438): 14-3-3 protein beta/theta/zeta [K16197]
- YWHAH (144229449): 14-3-3 protein gamma/eta [K16198]
- YWHAG (144242835): 14-3-3 protein gamma/eta [K16198]
- HDAC10 (144226612): histone deacetylase 10 [K18671; EC 3.5.1.98]
